# Streptomycin biosynthesis - Cellulomonas wangleii
KEGG pathway cwan00521
Organism: Cellulomonas wangleii (Prokaryotes > Bacteria > Actinomycetota > Cellulomonas)
Derived from the reference map by orthology, which does not show that the pathway is active here.
Class: Metabolism > Biosynthesis of other secondary metabolites

## dTDP-L-Rha biosynthesis, Glc-1P => dTDP-L-Rha (module M00793, complete in this genome)
1. D-Glucose 1-phosphate => dTDP-glucose. dTTP + D-Glucose 1-phosphate <=> Diphosphate + dTDP-glucose (R02328, EC 2.7.7.24). Catalysed by glucose-1-phosphate thymidylyltransferase: rfbA (KG103_11895).
2. dTDP-glucose => dTDP-4-oxo-6-deoxy-D-glucose. dTDP-glucose <=> dTDP-4-oxo-6-deoxy-D-glucose + H2O (R06513, EC 4.2.1.46). Catalysed by dTDP-glucose 4,6-dehydratase: rfbB (KG103_12000).
3. dTDP-4-oxo-6-deoxy-D-glucose <=> dTDP-4-dehydro-beta-L-rhamnose (R06514, EC 5.1.3.13). Catalysed by dTDP-4-dehydrorhamnose 3,5-epimerase: rfbC (KG103_11950), KG103_18300.
4. dTDP-4-dehydro-beta-L-rhamnose => dTDP-L-rhamnose. dTDP-L-rhamnose + NADP+ <=> dTDP-4-dehydro-beta-L-rhamnose + NADPH + H+ (R02777, EC 1.1.1.133). Catalysed by dTDP-4-dehydrorhamnose reductase: rfbD (KG103_11935).

## Further reactions
- D-Glucose 1-phosphate <=> D-Glucose 6-phosphate (R08639, EC 5.4.2.2). Catalysed by phosphoglucomutase: pgm (KG103_16455).
- D-Glucose 6-phosphate <=> 1D-myo-Inositol 3-phosphate (R07324, EC 5.5.1.4). Catalysed by myo-inositol-1-phosphate synthase: KG103_18575.
- 1D-myo-Inositol 3-phosphate => myo-Inositol. 1D-myo-Inositol 3-phosphate + H2O <=> myo-Inositol + Orthophosphate (R01187, EC 3.1.3.25). Catalysed by myo-inositol-1(or 4)-monophosphatase: KG103_08565.
- D-Glucose => D-Glucose 6-phosphate. ATP + D-Glucose <=> ADP + D-Glucose 6-phosphate (R00299, EC 2.7.1.2). Catalysed by glucokinase: KG103_10615.

## Modules complete in this genome
- dTDP-L-Rha biosynthesis, Glc-1P => dTDP-L-Rha (M00793)
